Pathway: Two-component system - Proteiniphilum saccharofermentans
KEGG pathway psac02020
Organism: Proteiniphilum saccharofermentans (Prokaryotes > Bacteria > Bacteroidota > Proteiniphilum)
Projected from a reference pathway through KEGG orthologs, so not all of it need apply to this organism.
Class: Environmental Information Processing > Signal transduction

Interactions and regulation (reference wiring, genes placed by orthology)
- Key: -> activation, -| inhibition, => induced expression, =| repressed expression, --- binding, -+- dissociation, ..> indirect effect, -/- lost interaction, ... state change.
- Orthophosphate is linked to rprX/PSM36_1252 [phoR]/PSM36_1585 [phoR] (relation type not given)

Genes
- cydA (PSM36_1886): Cytochrome d ubiquinol oxidase subunit 1 [K00425; EC 7.1.1.7]
- PSM36_1885: cytochrome bd quinol oxidase subunit 2 [K00426; EC 7.1.1.7]
- PSM36_3427: Pectinesterase [K01051; EC 3.1.1.11]
- PSM36_0036: alkaline phosphatase [K01077; EC 3.1.3.1]
- PSM36_0253: Alkaline phosphatase [K01077; EC 3.1.3.1]
- PSM36_2018: Cellulose 1,4-beta-cellobiosidase [K01179; EC 3.2.1.4]
- PSM36_3305: Cellulase [K01179; EC 3.2.1.4]
- glsA (PSM36_2519): Glutaminase [K01425; EC 3.5.1.2]
- PSM36_1395: Citrate lyase beta subunit [K01644; EC 4.1.3.34]
- glnA (PSM36_2871): Glutamine synthetase [K01915; EC 6.3.1.2]
- PSM36_1692: polysaccharide biosynthesis/export protein [K01991]
- PSM36_1579: phosphate transport system substrate-binding protein [K02040]
- dnaA (PSM36_0384): chromosomal replication initiator protein [K02313]
- PSM36_1999: RNA polymerase sigma-54 factor [K03092]
- PSM36_0157: nitrogen regulatory protein P-II 1 [K04751]
- PSM36_0605: periplasmic serine protease [K04771; EC 3.4.21.107]
- PSM36_0110: hypothetical protein [K07165]
- PSM36_0121: FecR/PupR family [K07165]
- PSM36_1226: FecR protein [K07165]
- PSM36_2011: putative membrane protein [K07165]
- PSM36_2200: sigma factor regulatory protein, FecR/PupR family [K07165]
- PSM36_1252: Signal transduction histidine kinase [K07636; EC 2.7.13.3]
- rprX (PSM36_1264): Signal transduction histidine kinase [K07636; EC 2.7.13.3]
- PSM36_1585: Signal transduction histidine kinase [K07636; EC 2.7.13.3]
- PSM36_1540: putative membrane protein [K07679; EC 2.7.13.3]
- PSM36_1050: copper/silver efflux system protein [K07787]
- PSM36_1049: outer membrane protein, copper/silver efflux system [K07796]
- PSM36_1048: membrane fusion protein, copper/silver efflux system [K07798]
- PSM36_1747: two-component system sensor [K08082; EC 2.7.13.3]
- PSM36_2044: Outer membrane protein TolC [K12340]
- PSM36_2321: Signal transduction histidine kinase [K13532; EC 2.7.13.3]
- PSM36_1693: capsular exopolysaccharide family protein [K16692; EC 2.7.10.3]
- PSM36_0132: RNA polymerase sigma-70 factor [K23514]
- PSM36_0223: RNA polymerase sigma-70 factor [K23514]
- PSM36_1086: RNA polymerase sigma-70 factor [K23514]
- PSM36_1838: Low molecular weight phosphatase family [K25307; EC 3.1.3.48]
